Nucleotide Salvage Pathway in Sulfurivirga caldicuralii DSM 17737
Subsystem of EMBL GEMs Sulfurivirga caldicuralii DSM 17737, a genome-scale metabolic model of Sulfurivirga caldicuralii DSM 17737. It holds 73 reactions and 43 genes.
The model file names no subsystems; reactions are grouped by the subsystem or pathway that their identifiers have in BiGG, VMH, KEGG or MetaCyc, so a group may be only a fragment of its pathway.

reaction | equation | compartment | EC | gene rule | PMID
Adenylate kinase | AMP + ATP ⇌ 2 ADP | cytosol | 2.7.4.3 | WP_074200461.1 | -
Adentylate kinase (GTP) | AMP + GTP ⇌ ADP + GDP | cytosol | 2.7.4.4 | WP_074200461.1 | -
Adenylate cyclase | ATP → CAMP + Diphosphate | cytosol | 4.6.1.1 | WP_074201852.1 | -
3',5'-cyclic-nucleotide phosphodiesterase | CAMP + H2O → AMP + H+ | cytosol | 3.1.4.53 | WP_074201573.1 or WP_084188327.1 | -
Adenine phosphoribosyltransferase | Adenine + 5-Phospho-alpha-D-ribose 1-diphosphate → AMP + Diphosphate | cytosol | 2.4.2.8 | WP_074200363.1 | -
Ap4A synthetase | 2 ATP + H+ → P1,P4-Bis(5'-adenosyl) tetraphosphate + Diphosphate | cytosol | 2.7.7 | WP_074200876.1 | -
Ap4A hydrolase | P1,P4-Bis(5'-adenosyl) tetraphosphate + H2O → 2 ADP + 2 H+ | cytosol | 3.6.1.41 | WP_074201493.1 | -
ATP amine hydrolysis (spontaneous) | ATP + H+ + H2O → ITP + Ammonium | cytosol | 3.5.4.18 | none (spontaneous) | -
Adentylate kinase (ITP) | AMP + ITP ⇌ ADP + IDP | cytosol | - | WP_074200461.1 | -
Nucleoside-triphosphatase (ITP) | H2O + ITP → H+ + IDP + Phosphate | cytosol | 3.6.1.5 | WP_074201502.1 | -
Nucleoside triphosphate pyrophosphorylase (itp) | H2O + ITP → H+ + IMP + Diphosphate | cytosol | 3.6.1.8 | WP_074200469.1 | -
5'-nucleotidase (IMP) | H2O + IMP → Inosine + Phosphate | cytosol | 3.1.3.5 | WP_074201233.1 or WP_074201254.1 | -
Insosine kinase | ATP + Inosine → ADP + H+ + IMP | cytosol | 2.7.1.73 | - | -
Cytosine deaminase | Cytosine + H+ + H2O → Ammonium + Uracil | cytosol | 3.5.4.1 | WP_074201409.1 | -
Deoxyuridine phosphorylase | Deoxyuridine + Phosphate ⇌ 2-Deoxy-D-ribose 1-phosphate + Uracil | cytosol | 2.4.2.4 | - | -
Purine-nucleoside phosphorylase (Deoxyguanosine) | Deoxyguanosine + Phosphate ⇌ 2-Deoxy-D-ribose 1-phosphate + Guanine | cytosol | 2.4.2.4 | - | -
Purine-nucleoside phosphorylase (Deoxyinosine) | Deoxyinosine + Phosphate ⇌ 2-Deoxy-D-ribose 1-phosphate + Hypoxanthine | cytosol | 2.4.2.4 | - | -
Hypoxanthine phosphoribosyltransferase (Hypoxanthine) | Hypoxanthine + 5-Phospho-alpha-D-ribose 1-diphosphate → IMP + Diphosphate | cytosol | 2.4.2.8 | - | -
Guanine phosphoribosyltransferase | Guanine + 5-Phospho-alpha-D-ribose 1-diphosphate → GMP + Diphosphate | cytosol | 2.4.2.8 | WP_074200363.1 | -
Guanylate kinase (GMP:ATP) | ATP + GMP ⇌ ADP + GDP | cytosol | 2.7.4.8 | WP_074200394.1 | -
5'-nucleotidase (GMP) | GMP + H2O → Guanosine + Phosphate | cytosol | 3.1.3.5 | WP_074201233.1 or WP_074201254.1 | -
Guanosine kinase | ATP + Guanosine → ADP + GMP + H+ | cytosol | 2.7.1.73 | - | -
Uracil phosphoribosyltransferase | 5-Phospho-alpha-D-ribose 1-diphosphate + Uracil → Diphosphate + UMP | cytosol | 2.4.2.9 | WP_074200675.1 | -
5'-nucleotidase (UMP) | H2O + UMP → Phosphate + Uridine | cytosol | 3.1.3.5 | WP_074201233.1 or WP_074201254.1 | -
UMP kinase | ATP + UMP ⇌ ADP + UDP | cytosol | 2.7.4.4 | WP_074200818.1 or WP_074201289.1 | -
Cytidylate kinase (CMP) | ATP + CMP ⇌ ADP + CDP | cytosol | 2.7.4.25 | WP_074201289.1 | -
Nucleoside-diphosphate kinase (ATP:CDP) | ATP + CDP ⇌ ADP + CTP | cytosol | 2.7.4.6 | WP_074200461.1 or WP_074201513.1 | -
Nucleoside-triphosphatase (CTP) | CTP + H2O → CDP + H+ + Phosphate | cytosol | 3.6.1.5 | WP_074201502.1 | -
Ribonucleoside-diphosphate reductase (CDP) | CDP + Reduced thioredoxin → DCDP + H2O + Oxidized thioredoxin | cytosol | 1.17.4.1 | WP_074200480.1 or WP_074201122.1 or (WP_074201546.1 and WP_074201671.1) or (WP_074200480.1 and WP_074201546.1 and WP_074201671.1) or (WP_074201122.1 and WP_074201546.1 and WP_074201671.1) | -
Cytidylate kinase (dCMP) | ATP + DCMP ⇌ ADP + DCDP | cytosol | 2.7.4.25 | WP_074201289.1 | -
Nucleoside-diphosphate kinase (ATP:dCDP) | ATP + DCDP ⇌ ADP + DCTP | cytosol | 2.7.4.6 | WP_074200461.1 or WP_074201513.1 | -
DCTP deaminase | DCTP + H+ + H2O → DUTP + Ammonium | cytosol | 3.5.4.13 | WP_074201167.1 | -
DUTP diphosphatase | DUTP + H2O → DUMP + H+ + Diphosphate | cytosol | 3.6.1.23 | WP_074200626.1 | -
5'-nucleotidase (dUMP) | DUMP + H2O → Deoxyuridine + Phosphate | cytosol | 3.1.3.89 | WP_074201233.1 or WP_074201254.1 | -
Deoxyuridine kinase (ATP:Deoxyuridine) | ATP + Deoxyuridine → ADP + DUMP + H+ | cytosol | 2.7.1.21 | - | -
Thymidylate synthase | DUMP + 5,10-Methylenetetrahydrofolate → 7,8-Dihydrofolate + DTMP | cytosol | 2.1.1.45 | WP_074201529.1 | -
DTMP kinase | ATP + DTMP ⇌ ADP + DTDP | cytosol | 2.7.4.9 | WP_074201005.1 | -
Nucleoside-diphosphate kinase (ATP:dTDP) | ATP + DTDP ⇌ ADP + DTTP | cytosol | 2.7.4.6 | WP_074200461.1 or WP_074201513.1 | -
5'-nucleotidase (dTMP) | DTMP + H2O → Phosphate + Thymidine | cytosol | 3.1.3.89 | WP_074201233.1 or WP_074201254.1 | -
Thymidine kinase (ATP:thymidine) | ATP + Thymidine → ADP + DTMP + H+ | cytosol | 2.7.1.21 | - | -
Uridylate kinase (dUMP) | ATP + DUMP ⇌ ADP + DUDP | cytosol | 2.7.4.9 | WP_074200818.1 or WP_074201005.1 | -
Nucleoside-diphosphate kinase (ATP:dUDP) | ATP + DUDP ⇌ ADP + DUTP | cytosol | 2.7.4.6 | WP_074200461.1 or WP_074201513.1 | -
Deoxyadenylate kinase | ATP + DAMP ⇌ ADP + DADP | cytosol | 2.7.4.3 | WP_074200461.1 or WP_074200533.1 | -
Nucleoside-diphosphate kinase (ATP:dADP) | ATP + DADP ⇌ ADP + DATP | cytosol | 2.7.4.6 | WP_074200461.1 or WP_074201513.1 | -
DATP amine hydrolysis (spontaneous) | DATP + H+ + H2O → DITP + Ammonium | cytosol | - | none (spontaneous) | -
Nucleoside triphosphate pyrophosphorylase (ditp) | DITP + H2O → DIMP + H+ + Diphosphate | cytosol | 3.6.1.66 | WP_074200469.1 | -
5'-nucleotidase (dIMP) | DIMP + H2O → Deoxyinosine + Phosphate | cytosol | - | WP_074201254.1 | -
Diguanylate cyclase | 2 GTP → 2 Diphosphate + Cyclic diguanosine monophosphate | cytosol | - | WP_074200448.1 or WP_074200525.1 or WP_074200620.1 or WP_074200685.1 or WP_074200750.1 or WP_074200841.1 or WP_074201444.1 or WP_074201532.1 or WP_074201563.1 or WP_074201668.1 or WP_084188145.1 or WP_084188157.1 or WP_084188168.1 or WP_084188306.1 | -
GTP amine hydrolysis (spontaneous) | GTP + H+ + H2O → Ammonium + XTP | cytosol | - | none (spontaneous) | -
Nucleoside triphosphate pyrophosphorylase (xtp) | H2O + XTP → H+ + Diphosphate + Xanthosine 5'-phosphate | cytosol | 3.6.1.66 | WP_074200469.1 | -
5'-nucleotidase (XMP) | H2O + Xanthosine 5'-phosphate → Phosphate + Xanthosine | cytosol | 3.1.3.5 | WP_074201233.1 or WP_074201254.1 | -
Guanylate cyclase | GTP → 3',5'-Cyclic GMP + Diphosphate | cytosol | 4.6.1.2 | WP_074201852.1 | -
3',5'-cyclic-nucleotide phosphodiesterase | 3',5'-Cyclic GMP + H2O → GMP + H+ | cytosol | 3.1.4.35 | WP_084188327.1 | -
Linear diguanylate phosphodiesterase | H2O + 5-Phosphoguanylyl(3->5)guanosine → 2 GMP + H+ | cytosol | - | - | -
Nucleoside-diphosphate kinase (ATP:GDP) | ATP + GDP ⇌ ADP + GTP | cytosol | 2.7.4.6 | WP_074200461.1 or WP_074201513.1 | -
Nucleoside-diphosphate kinase (ATP:UDP) | ATP + UDP ⇌ ADP + UTP | cytosol | 2.7.4.6 | WP_074200461.1 or WP_074201513.1 | -
Nicotinate-nucleotide adenylyltransferase | ATP + H+ + Nicotinate D-ribonucleotide ⇌ Deamino-NAD+ + Diphosphate | cytosol | 2.7.7.18 | WP_074200653.1 | -
5'-nucleotidase (dCMP) | DCMP + H2O → Deoxycytidine + Phosphate | cytosol | 3.1.3.89 | WP_074201233.1 or WP_074201254.1 | -
5'-nucleotidase (CMP) | CMP + H2O → Cytidine + Phosphate | cytosol | 3.1.3.91 | WP_074201233.1 or WP_074201254.1 | -
5'-nucleotidase (dAMP) | DAMP + H2O → Deoxyadenosine + Phosphate | cytosol | 3.1.3.89 | WP_074201233.1 or WP_074201254.1 | -
5'-nucleotidase (AMP) | AMP + H2O → Adenosine + Phosphate | cytosol | 3.1.3.5 | WP_074201233.1 or WP_074201254.1 | -
Adenosine kinase | Adenosine + ATP → ADP + AMP + H+ | cytosol | 2.7.1.74 | WP_074200461.1 | -
Nucleoside-triphosphatase (GTP) | GTP + H2O → GDP + H+ + Phosphate | cytosol | 3.6.5.6 | WP_074201502.1 | -
Nucleoside triphosphate pyrophosphorylase (gtp) | GTP + H2O → GMP + H+ + Diphosphate | cytosol | 3.6.1.8 | WP_084188192.1 | -
Nucleoside triphosphate tripolyhydrolase | GTP + H2O → Guanosine + Inorganic triphosphate | cytosol | - | WP_074201180.1 | -
Ribonucleoside-diphosphate reductase (ADP) | ADP + Reduced thioredoxin → DADP + H2O + Oxidized thioredoxin | cytosol | 1.17.4.1 | WP_074200480.1 or WP_074201122.1 or (WP_074201546.1 and WP_074201671.1) or (WP_074200480.1 and WP_074201546.1 and WP_074201671.1) or (WP_074201122.1 and WP_074201546.1 and WP_074201671.1) | -
Ribonucleoside-diphosphate reductase (GDP) | GDP + Reduced thioredoxin → DGDP + H2O + Oxidized thioredoxin | cytosol | 1.17.4.1 | WP_074200480.1 or WP_074201122.1 or (WP_074201546.1 and WP_074201671.1) or (WP_074200480.1 and WP_074201546.1 and WP_074201671.1) or (WP_074201122.1 and WP_074201546.1 and WP_074201671.1) | -
Deoxyguanylate kinase (dGMP:ATP) | ATP + DGMP ⇌ ADP + DGDP | cytosol | 2.7.4.8 | WP_074200394.1 | -
Nucleoside-diphosphate kinase (ATP:dGDP) | ATP + DGDP ⇌ ADP + DGTP | cytosol | 2.7.4.6 | WP_074200461.1 or WP_074201513.1 | -
Nucleoside triphosphate pyrophosphorylase (dgtp) | DGTP + H2O → DGMP + H+ + Diphosphate | cytosol | 3.6.1.19 | WP_084188192.1 | -
5'-nucleotidase (dGMP) | DGMP + H2O → Deoxyguanosine + Phosphate | cytosol | 3.1.3.89 | WP_074201233.1 or WP_074201254.1 | -
Nucleoside triphosphate tripolyhydrolase | DGTP + H2O → Deoxyguanosine + Inorganic triphosphate | cytosol | 3.1.5.1 | WP_074201180.1 | -
Ribonucleoside-diphosphate reductase (UDP) | Reduced thioredoxin + UDP → DUDP + H2O + Oxidized thioredoxin | cytosol | 1.17.4.1 | WP_074200480.1 or WP_074201122.1 or (WP_074201546.1 and WP_074201671.1) or (WP_074200480.1 and WP_074201546.1 and WP_074201671.1) or (WP_074201122.1 and WP_074201546.1 and WP_074201671.1) | -